Tricarboxylic acid cycle in Polynucleobacter victoriensis

Class: Carbohydrate metabolism. Proteins placed by automatic annotation (unreviewed entries).

Sub-pathway: isocitrate from oxaloacetate
Step 1 of 2: citrate synthase (unknown stereospecificity) (EC 2.3.3.16); citrate (Si)-synthase (EC 2.3.3.1). Genes: SAMN06295916_1396 (A0A212U0P4)
  oxaloacetate + acetyl-CoA + H2O = citrate + CoA + H(+) [RHEA:16845]
Step 2 of 2: aconitate hydratase (EC 4.2.1.3); 2-methylisocitrate dehydratase (EC 4.2.1.99). Genes: SAMN06295916_1361 (A0A212U0F8)
  citrate = D-threo-isocitrate [RHEA:10336]
  (2S,3R)-3-hydroxybutane-1,2,3-tricarboxylate = 2-methyl-cis-aconitate + H2O [RHEA:17941]

Sub-pathway: succinate from succinyl-CoA (ligase route)
Step 1 of 1: succinate--CoA ligase (ADP-forming) (EC 6.2.1.5); succinate--CoA ligase (GDP-forming) (EC 6.2.1.4). Genes: sucC (SAMN06295916_1141, A0A212TF50), sucD (SAMN06295916_1142, A0A212TFT9)
  succinate + ATP + CoA = succinyl-CoA + ADP + phosphate [RHEA:17661]
  GTP + succinate + CoA = succinyl-CoA + GDP + phosphate [RHEA:22120]

Sub-pathway: fumarate from succinate (eukaryal route)
Step 1 of 1: succinate dehydrogenase (EC 1.3.5.1). Genes: SAMN06295916_1399 (A0A212U136)
  a quinone + succinate = fumarate + a quinol [RHEA:40523]

Not placed at a step:
Other members. Genes: SAMN06295916_1400 (A0A212U0T3)
